# Priestia megaterium

Carbohydrate-active enzymes of this genome, by CAZy family (locus or protein name [GenBank protein]).
Taxonomy ID: 1404
Lineage: cellular organisms; Bacteria; Bacillati; Bacillota; Bacilli; Caryophanales; Bacillaceae; Priestia
Glycoside Hydrolases (GH) in 41 proteins; GlycosylTransferases (GT) in 55 proteins; Polysaccharide Lyases (PL) in 2 proteins; Carbohydrate Esterases (CE) in 12 proteins; Carbohydrate-Binding Modules (CBM) in 28 proteins

GH1 (2): CEQ83_16560 [QFY74077.1]; CEQ83_08450 [QFY72552.1]
GH2 (1): CEQ83_10625 [QFY72956.1]
GH4 (3): CEQ83_13755 [QFY73541.1]; CEQ83_05095 [QFY71913.1]; CEQ83_03935 [QFY71687.1]
GH13 (6): CEQ83_25675 [QFY75798.1]; CEQ83_07280 [QFY72326.1]; CEQ83_03345 [QFY71574.1]; CEQ83_18080 [QFY74358.1]; CEQ83_12230 [QFY73261.1]; CEQ83_04845 (TreC) [QFY71865.1]
GH14+CBM20 (1): CEQ83_01715 [QFY71301.1]
GH23 (2): CEQ83_26170 [QFY76033.1]; CEQ83_03685 [QFY71640.1]
GH25 (2): CEQ83_11445 [QFY73109.1]; CEQ83_11925 [QFY73200.1]
GH28 (1): CEQ83_09390 [QFY75893.1]
GH31 (1): CEQ83_17830 [QFY74315.1]
GH32 (4): CEQ83_07830 [QFY72434.1]; CEQ83_18750 [QFY74482.1]; CEQ83_07945 [QFY72457.1]; CEQ83_18075 [QFY74357.1]
GH32+CBM66+CBM66+CBM38+GH32+CBM66 (1): CEQ83_07985 [QFY72465.1]
GH33 (1): CEQ83_09155 [QFY72678.1]
GH36 (1): CEQ83_02330 [QFY71401.1]
GH38 (1): CEQ83_04650 [QFY71827.1]
GH42 (1): CEQ83_09395 [QFY72720.1]
GH57+GT4 (1): CEQ83_21990 [QFY75113.1]
GH68 (2): CEQ83_07825 [QFY72433.1]; CEQ83_07955 [QFY72459.1]
GH170 (2): CEQ83_04475 [QFY71794.1]; CEQ83_05110 [QFY71916.1]
GH176 (1): CEQ83_19115 [QFY74552.1]
GT1 (4): CEQ83_15515 [QFY73879.1]; CEQ83_16085 [QFY73987.1]; CEQ83_18000 [QFY74344.1]; CEQ83_07600 [QFY72388.1]
GT2 (15): CEQ83_26775 [QFY76142.1]; CEQ83_26805 [QFY76148.1]; CEQ83_25570 [QFY75778.1]; CEQ83_26635 [QFY76118.1]; CEQ83_26790 [QFY76145.1]; CEQ83_19315 [QFY74588.1]; CEQ83_18645 (PgaC) [QFY74463.1]; CEQ83_05620 [QFY72010.1]; CEQ83_14770 [QFY73733.1]; CEQ83_16685 [QFY74101.1]; CEQ83_10330 [QFY72899.1]; CEQ83_05500 [QFY71987.1]; CEQ83_09865 [QFY72811.1]; CEQ83_19925 [QFY74707.1]; CEQ83_04770 [QFY71850.1]
GT2+GT2 (2): CEQ83_18875 [QFY74506.1]; CEQ83_18865 [QFY74504.1]
GT4 (13): CEQ83_26780 [QFY76143.1]; CEQ83_26845 [QFY76156.1]; CEQ83_25565 [QFY75777.1]; CEQ83_26785 [QFY76144.1]; CEQ83_26765 [QFY76140.1]; CEQ83_05700 [QFY72026.1]; CEQ83_07040 (BshA) [QFY72279.1]; CEQ83_05705 [QFY72027.1]; CEQ83_05795 [QFY72040.1]; CEQ83_05690 (fragment) [QFY72024.1]; CEQ83_05720 [QFY72030.1]; CEQ83_23740 [QFY75448.1]; CEQ83_05625 [QFY72011.1]
GT5 (1): CEQ83_23920 [QFY75482.1]
GT26 (2): CEQ83_25105 [QFY75687.1]; CEQ83_05800 [QFY75865.1]
GT28 (4): CEQ83_24590 [QFY75590.1]; CEQ83_15150 [QFY73808.1]; CEQ83_08335 [QFY72530.1]; CEQ83_14850 [QFY73749.1]
GT35 (1): CEQ83_23915 [QFY75481.1]
GT51 (4): CEQ83_25430 [QFY75751.1]; CEQ83_07115 [QFY72294.1]; CEQ83_14870 [QFY73753.1]; CEQ83_03035 [QFY71534.1]
GT119 (5): CEQ83_19565 [QFY74638.1]; CEQ83_26005 [QFY76001.1]; CEQ83_20840 [QFY74886.1]; CEQ83_26020 [QFY76004.1]; CEQ83_06945 [QFY72260.1]
GT121 (2): CEQ83_05615 [QFY72009.1]; CEQ83_05695 [QFY72025.1]
GTnc+GTnc (1): CEQ83_26630 [QFY76117.1]
PLnc (2): CEQ83_05510 (fragment) [QFY71989.1]; CEQ83_05715 [QFY72029.1]
CE4 (10): CEQ83_16680 [QFY74100.1]; CEQ83_18635 (IcaB) [QFY74461.1]; CEQ83_09905 [QFY72818.1]; CEQ83_01875 (PdaA) [QFY71333.1]; CEQ83_09625 [QFY72764.1]; CEQ83_18915 [QFY74514.1]; CEQ83_08340 [QFY72531.1]; CEQ83_20170 [QFY74753.1]; CEQ83_09700 [QFY72779.1]; CEQ83_00795 (PdaB) [QFY71152.1]
CE9 (1): CEQ83_06010 (NagA) [QFY72081.1]
CE14 (1): CEQ83_07035 (Bshb1) [QFY72278.1]
CBM35+GH26 (1): CEQ83_05650 [QFY72016.1]
CBM41+CBM41+CBM48+GH13 (1): CEQ83_09935 (PulA) [QFY75898.1]
CBM50 (10): CEQ83_21280 [QFY74972.1]; CEQ83_10500 [QFY72933.1]; CEQ83_22685 [QFY75241.1]; CEQ83_06525 [QFY72180.1]; CEQ83_14835 [QFY73746.1]; CEQ83_13530 [QFY73503.1]; CEQ83_22840 (SpoviD) [QFY75271.1]; CEQ83_19385 [QFY74602.1]; CEQ83_06690 [QFY72211.1]; CEQ83_19940 [QFY74710.1]
CBM50+CBM50 (4): CEQ83_14840 [QFY73747.1]; CEQ83_02425 [QFY71415.1]; CEQ83_15670 [QFY73910.1]; CEQ83_15890 [QFY73952.1]
CBM50+CBM50+CBM50 (2): CEQ83_25130 [QFY75692.1]; CEQ83_11260 [QFY73074.1]
CBM50+CBM50+GH18 (3): CEQ83_07595 [QFY75876.1]; CEQ83_08570 [QFY72574.1]; CEQ83_00105 [QFY71022.1]
CBM68+CBM48+GH13 (1): CEQ83_23625 (PulA) [QFY75425.1]
CBMnc+GH13 (1): CEQ83_23935 [QFY75485.1]